Exchange and demand reactions in Aeromonas molluscorum 848
Subsystem of EMBL GEMs Aeromonas molluscorum 848, a genome-scale metabolic model of Aeromonas molluscorum 848. It holds 256 reactions.

Boundary reactions, extracellular space, both ways: (R)-Propane-1,2-diol; (S)-Propane-1,2-diol; D-Glucose; H2O; 1,4-alpha-D-glucan; 2',3'-Cyclic AMP; 2',3'-Cyclic CMP; 2',3'-Cyclic GMP; 2',3'-Cyclic UMP; H+; 2-Phosphoglycolate; 3,4-Dihydroxyphenylacetaldehyde; L-Leucine; 3'-AMP; 3'-cmp; 3'-GMP; 3-Hydroxypropanoate; L-alanine-D-glutamate-meso-2,6-diaminoheptanedioate; 3'-UMP; 4-Hydroxyphenylacetaldehyde; L-Alanine; Chloride; L-alanine-D-glutamate-meso-2,6-diaminoheptanedioate-D-alanine; L-Arabinose; 4-Aminobutanoate; Acetaldehyde; N-Acetyl-D-galactosamine 1-phosphate; N-Acetyl-D-glucosamine 1-phosphate; N-Acetyl-D-glucosamine; Acetate; Choline; Phosphate; O-Acetyl-L-serine; Adenosine; Inosine; Ammonium; Adenine; Agmatine; L-Malate; D-Alanyl-D-alanine; L-Asparagine; L-Cysteine; D-Alanine; L-Glutamine; Glycine; L-Serine; L-Threonine; L-Arginine; AMP; Cys-Gly; Maltose; Maltotriose; N-Acetyl-D-glucosamine(anhydrous)N-Acetylmuramic acid; D Arabinose; Fe3+; Arbutin; L-Lysine; Ornithine; L-Aspartate; L-Phenylalanine; Arsenite; Arsenate; Potassium; L-Proline; Cellobiose; Methanol; Butyrate (n-C4:0); Benzoate; Calcium; 1,5-Diaminopentane; Choline sulfate; N,N'-diacetylchitobiose; Citrate; Magnesium; Mn2+; Co2+; Zinc; Succinate; Formate; Cold adapted KDO(2)-lipid (A); Oxalate; CMP; CO2; Core oligosaccharide lipid A; L-Carnitine; Cu2+; Hydrogen cyanide; Cyanate; O2; D-Cysteine; L-Glutamate; Cytidine; Deoxyadenosine; Deoxyinosine; DAMP; Decanoate (n-C10:0); DCMP; Deoxycytidine; Dodecanoate (n-C12:0); DGMP; Deoxyguanosine; Dihydroxyacetone; 2-3-dihydroxybenzoylserine trimer-Fe-III; DIMP; D-Lactate; Dimethyl sulfide; Dimethyl sulfoxide; Dopamine; Deoxyribose; DTMP; DUMP; Deoxyuridine; Phosphoethanolamine KDO(2)-lipid (A); D-Galacturonate; Hexadecanoate (n-C16:0); Hexadecenoate (n-C16:1); Octadecanoate (n-C18:0); Octadecenoate (n-C18:1); Tetradecanoate (n-C14:0); Ethanolamine; Ethanol; H2; D-Fructose 6-phosphate; Formaldehyde; Fe2+; Enterochelin; Fe-enterobactin; D-Fructose; D-Fructuronate; Fumarate; D-Glucose 1-phosphate; Sn-Glycero-3-phosphocholine; Sn-Glycero-3-phosphoethanolamine; Glycerophosphoglycerol; Sn-Glycero-3-phospho-1-inositol; Glycerophosphoserine; D-Glucose 6-phosphate; Alpha-D-Galactose 1-phosphate; D-Galactose; Beta D-Galactose; D-Glucosamine 6-phosphate; GDP; Reduced glutathione; D-Gluconate; D-Glucuronate 1-phosphate; D-Glucuronate; D-Glutamate; Glycerol 3-phosphate; D-Glyceraldehyde; Glycine betaine.
Boundary reactions, extracellular space, both ways: Glycerol 2-phosphate; Glycolate; Glycerol; 4-Amino-4-deoxy-L-arabinose modified core oligosaccharide lipid A (G. metallireducens, variant 1); GMP; Guanosine; Hydrogen peroxide; GTP; Guanine; Hydrogen sulfide; L-Histidine; L-Homoserine; 4-Hydroxyphenylacetate; 3-(3-hydroxy-phenyl)propionate; Hydroquinone; Hypoxanthine; Hexanoate (n-C6:0); Taurine; Isobutyrate; L-Isoleucine; IMP; Indole; Myo-Inositol; KDO(2)-lipid IV(A); Lactose; L-alanine-L-glutamate; KDO(2)-lipid (A); Lipoate; L-Lactate; D-Malate; Maltohexaose; Maltopentaose; Maltotetraose; D-Mannose 6-phosphate; D-Mannose; Melibiose; L-Methionine; S-Methyl-L-methionine; D-Mannitol; Molybdate; Nitrous oxide; Nitrogen; Nicotinate; NMN; Nitrite; UMP; N Ribosylnicotinamide C11H15N2O5; Nitrate; Nitric oxide; Uridine; Oxaloacetate; Octanoate (n-C8:0); Orotate; Phenylacetaldehyde; (R)-Pantothenate; Propanal; Propionate (n-C3:0); Phenylpropanoate; L-Prolinylglycine; Putrescine; Pyruvate; Quinate; UDPglucose; Sulfate; L-Tryptophan; L-Tyrosine; L-Valine; Raffinose; Spermidine; Thiocyanate; UDPgalactose; Urea; D-Ribose; Salmochelin-S4-Fe-III; Salmochelin-S4; Sulfite; Sulfur; Sucrose; D-tartrate; Tetrathionate; Thiamin; Thymidine; Trimethylamine; Trimethylamine N-oxide; Toluene; Trehalose; Thiosulfate; Tetradecenoate (n-C14:1); Tyramine; UDP-N-acetyl-D-glucosamine; UDP-N-acetyl-D-galactosamine; UDP-D-glucuronate; Uracil; Xanthine; Xanthosine 5'-phosphate; Xanthosine; L-Xylulose.
Boundary reactions, cytosol, leaves the system: 2-Octaprenyl-6-hydroxyphenol; P-Cresol; 4-Hydroxy-benzyl alcohol; 5'-deoxyribose; Bis-molybdopterin guanine dinucleotide; Heme O; 4-hydroxy-5-methyl-3(2H)-furanone; Lipoate (protein bound); Siroheme.